Protoheme biosynthesis in Streptomonospora nanhaiensis

Class: Porphyrin-containing compound metabolism. Proteins placed by automatic annotation (unreviewed entries).

Member: coproporphyrinogen III oxidase (coproporphyrin-forming) (EC 1.3.3.15). Genes: HNR12_000156 (A0A853BF30)
  coproporphyrinogen III + 3 O2 = coproporphyrin III + 3 H2O2 [RHEA:43436]
Member: coproporphyrin ferrochelatase (EC 4.99.1.9). Genes: cpfC (HNR12_000108, A0A853BGU3)
  Fe-coproporphyrin III + 2 H(+) = coproporphyrin III + Fe(2+) [RHEA:49572]
